Organism: Pontibaca methylaminivorans. Proteins placed by automatic annotation (unreviewed entries).

Member: 3-hydroxyacyl-CoA dehydrogenase (EC 1.1.1.35). Genes: SAMN05421849_1717 (A0A1R3WWS2)
  a (3S)-3-hydroxyacyl-CoA + NAD(+) = a 3-oxoacyl-CoA + NADH + H(+) [RHEA:22432]

Pathway: fatty acid beta-oxidation (lipid metabolism) in Pontibaca methylaminivorans.
